SapurV1A.0038s0220 targets
Salix purpurea, PlantRegMap

Method: promoter motif matches that lie in conserved elements or pass the FunTFBS conservation filter

Targets with a functional binding site (FunTFBS) (6):
SapurV1A.0176s0350, SapurV1A.0332s0170, SapurV1A.1622s0050, SapurV1A.0044s0260, SapurV1A.1282s0010, SapurV1A.0251s0220

Targets with a motif in a conserved element (31):
SapurV1A.0139s0420 SapurV1A.0012s0960 SapurV1A.2345s0030 SapurV1A.0077s0340 SapurV1A.2259s0030 SapurV1A.0171s0190 SapurV1A.0232s0020 SapurV1A.0506s0010 SapurV1A.0828s0060 SapurV1A.1969s0020 SapurV1A.0815s0080 SapurV1A.0536s0110 SapurV1A.0012s0760 SapurV1A.0267s0340 SapurV1A.2368s0050 SapurV1A.0171s0220 SapurV1A.0103s0100 SapurV1A.0019s1110 SapurV1A.0187s0010 SapurV1A.0193s0090 SapurV1A.0389s0040 SapurV1A.0362s0220 SapurV1A.0821s0110 SapurV1A.0066s0070 SapurV1A.0174s0230
SapurV1A.0171s0230 SapurV1A.1215s0030 SapurV1A.0038s0020 SapurV1A.0862s0180 SapurV1A.0862s0010 SapurV1A.2909s0010
